FGFR3b ligand binding and activation

Organism: Bos taurus
Source: Reactome R-BTA-190371; GO: fibroblast growth factor receptor signaling pathway (GO:0008543)

Inferred computationally, by protein orthology, from the curated human pathway; names of forms and residue numbers follow that pathway's proteins.

Evidence (PubMed): 16597617

Part of: FGFR3 ligand binding and activation

Steps in order:

1. FGFR3b binds to FGF
2 FGFR3b-binding FGFs [extracellular region] + 2 FGFR3b [plasma membrane] + HS [extracellular region] → FGFR3b homodimer bound to FGF [plasma membrane]
Activated by: HS [extracellular region]
Where:
  FGFR3b-binding FGFs = any of FGF1, FGF8-1, FGF9, FGF17-1, FGF18, FGF20
  HS = heparan sulfate
  FGFR3b homodimer bound to FGF = complex of 2 FGFR3b-binding FGFs, HS, FGFR3b homodimer
  FGFR3b homodimer = complex of 2 FGFR3b
Evidence (PubMed): 15863029, 1556106, 24216509, 16597617
Followed by: step 2

2. Autocatalytic phosphorylation of FGFR3b
FGFR3b homodimer bound to FGF [plasma membrane] + 12 ATP [cytosol] → 12 ADP [cytosol] + Activated FGFR3b homodimer [plasma membrane]
Enzyme or catalyst: FGFR3b homodimer bound to FGF [plasma membrane], protein tyrosine kinase activity (EC 2.7.10.2)
Where:
  Activated FGFR3b homodimer = complex of 2 FGFR3b-binding FGFs, HS, 2 p-6Y-FGFR3b (FGFR3)
  p-6Y-FGFR3b (FGFR3): with O4'-phospho-L-tyrosine at 579, O4'-phospho-L-tyrosine at 649, O4'-phospho-L-tyrosine at 650, O4'-phospho-L-tyrosine at 726, O4'-phospho-L-tyrosine at 762, O4'-phospho-L-tyrosine at 772
Evidence (PubMed): 1656221, 1379698, 11294897, 8622701
Leads on, in another pathway, to: Activated FGFR3 binds SHC1 (in SHC-mediated cascade:FGFR3); Activated FGFR3 binds FRS2 (in FRS-mediated FGFR3 signaling); Activated FGFR3 binds PLCG1 (in Phospholipase C-mediated cascade; FGFR3); Activated FGFR3 binds FRS3 (in FRS-mediated FGFR3 signaling)

Members (7): FGF1, FGF17, FGF18, FGF20, FGF8, FGF9, FGFR3